One subsystem of EMBL GEMs Chelatococcus sambhunathii DSM 18167, a genome-scale metabolic model of Chelatococcus sambhunathii DSM 18167: 21 reactions and 13 genes.
The model file names no subsystems; reactions are grouped by the subsystem or pathway that their identifiers have in BiGG, VMH, KEGG or MetaCyc, so a group may be only a fragment of its pathway.

reaction | equation | compartment | EC | gene rule | PMID
Acetoacetate transport via proton symport | Acetoacetate [extracellular space] + H+ [extracellular space] <-> Acetoacetate [cytosol] + H+ [cytosol] | several | - | - | -
Acetaldehyde reversible transport | Acetaldehyde [extracellular space] <-> Acetaldehyde [cytosol] | several | - | none (spontaneous) | -
L alanine reversible transport via proton symport | L-Alanine [extracellular space] + H+ [extracellular space] <-> L-Alanine [cytosol] + H+ [cytosol] | several | - | WP_055459262.1 | -
Benzoate transport (diffusion) | Benzoate [extracellular space] <-> Benzoate [cytosol] | several | - | none (spontaneous) | -
CO2 transporter via diffusion | CO2 [extracellular space] <-> CO2 [cytosol] | several | - | none (spontaneous) | -
D lactate transport via proton symport | H+ [extracellular space] + D-Lactate [extracellular space] <-> H+ [cytosol] + D-Lactate [cytosol] | several | - | - | -
Deoxyribose transport via ABC system | ATP [cytosol] + H2O [cytosol] + Deoxyribose [extracellular space] -> ADP [cytosol] + H+ [cytosol] + Phosphate [cytosol] + Deoxyribose [cytosol] | several | - | - | -
D-glucose transport in via proton symport | D-Glucose [extracellular space] + H+ [extracellular space] -> D-Glucose [cytosol] + H+ [cytosol] | several | - | WP_055460288.1 | -
H2O transport via diffusion | H2O [extracellular space] <-> H2O [cytosol] | several | - | WP_055459998.1 (can also be spontaneous) | -
H2St | Hydrogen sulfide [extracellular space] <-> Hydrogen sulfide [cytosol] | several | - | none (spontaneous) | -
Potassium reversible transport  via proton symport | H+ [extracellular space] + Potassium [extracellular space] -> H+ [cytosol] + Potassium [cytosol] | several | - | WP_055458270.1 | -
D mannose transport in via proton symport | H+ [extracellular space] + D-Mannose [extracellular space] -> H+ [cytosol] + D-Mannose [cytosol] | several | - | - | -
Melibiose transport in via symport | H+ [extracellular space] + Melibiose [extracellular space] -> H+ [cytosol] + Melibiose [cytosol] | several | - | - | -
Sodium proton antiporter  HNA is 11 | Sodium [cytosol] + H+ [extracellular space] -> H+ [cytosol] + Sodium [extracellular space] | several | - | WP_055459467.1 or WP_055459468.1 or WP_055459469.1 or WP_055459470.1 or WP_055459471.1 or WP_055459472.1 | -
Ammonia reversible transport | Ammonium [extracellular space] <-> Ammonium [cytosol] | several | - | WP_055461130.1 (can also be spontaneous) | -
O2 transport  diffusion | O2 [extracellular space] <-> O2 [cytosol] | several | - | none (spontaneous) | -
Pantothenate reversible transport via proton symport | H+ [extracellular space] + (R)-Pantothenate [extracellular space] <-> H+ [cytosol] + (R)-Pantothenate [cytosol] | several | - | - | -
L proline reversible transport via proton symport | H+ [extracellular space] + L-Proline [extracellular space] <-> H+ [cytosol] + L-Proline [cytosol] | several | - | WP_055457864.1 | -
SO4t4 2 | 2 Sodium [extracellular space] + Sulfate [extracellular space] -> 2 Sodium [cytosol] + Sulfate [cytosol] | several | - | WP_055459483.1 | -
Spermidine transport out via proton antiport | Spermidine [cytosol] + H+ [extracellular space] -> H+ [cytosol] + Spermidine [extracellular space] | several | - | - | -
Succinate transport via proton symport | H+ [extracellular space] + Succinate [extracellular space] <-> H+ [cytosol] + Succinate [cytosol] | several | - | - | -

Subsystem: Transport, extracellular